# Chromatin organisation > nucleosome remodeling > SWI/SNF chromatin remodeling complexes > BAF-type modules > component AN3/GIF

Organism: Aquilegia oxysepala
Source: MapMan bin assignment (PLAZA 5.0)

Genes assigned to this bin (2):
- Aqoxy5G00296
- Aqoxy5G04338

Identifier: 12.4.1.2.1
Parent bin: Chromatin organisation > nucleosome remodeling > SWI/SNF chromatin remodeling complexes > BAF-type modules
